Selenocysteinyl-tRNA(Sec) biosynthesis in Pneumocystis murina B123

Class: Aminoacyl-tRNA biosynthesis. Proteins placed by automatic annotation (unreviewed entries).

Other members. Genes: PNEG_02889 (M7NNK8), PNEG_01371 (M7NTS2)
